Organism: Allosphingosinicella deserti. Proteins placed by automatic annotation (unreviewed entries).

Member: mannonate dehydratase (EC 4.2.1.8). Genes: C7I55_18790 (A0A2P7QKK2), uxuA (C7I55_17300, A0A2P7QM76)
  D-mannonate = 2-dehydro-3-deoxy-D-gluconate + H2O [RHEA:20097]
Member: glucuronate isomerase (EC 5.3.1.12). Genes: uxaC (C7I55_00715, A0A2P7QYC5)
  aldehydo-D-galacturonate = keto-D-tagaturonate [RHEA:27702]
  D-glucuronate = D-fructuronate [RHEA:13049]

Pathway: pentose and glucuronate interconversion (carbohydrate metabolism) in Allosphingosinicella deserti.
